One subsystem of Oleispira_sp__MAG_04__testmultiplegenomes_RAST_fbamodel_SEED_model (TheMEMOLab/SalmonMicrobialGenomeAtlas_SMGA), a genome-scale metabolic model of Oleispira sp.: 36 reactions and 32 genes.
The model file names no subsystems; reactions are grouped by the subsystem or pathway that their identifiers have in BiGG, VMH, KEGG or MetaCyc, so a group may be only a fragment of its pathway.

- 4 H+ + UroporphyrinogenI -> 4 CO2 + CoproporphyrinogenI in the cytosol_0. Uroporphyrinogen I carboxy-lyase (EC 4.1.1.37), encoded by Oleispira_sp._MAG_04__testmultiplegenomes.RAST.CDS.1989.
- S-Adenosyl-L-methionine + Precorrin 2 <-> S-Adenosyl-homocysteine + H+ + Precorrin 3A in the cytosol_0. S-Adenosyl-L-methionine:precorrin-4 C20-methyltransferase (EC 2.1.1.130), encoded by Oleispira_sp._MAG_04__testmultiplegenomes.RAST.CDS.319.
- S-Adenosyl-L-methionine + Precorrin 4 <-> S-Adenosyl-homocysteine + H+ + Precorrin 5 in the cytosol_0. S-adenosyl-L-methionine:precorrin-4 C11 methyltransferase (EC 2.1.1.133), encoded by Oleispira_sp._MAG_04__testmultiplegenomes.RAST.CDS.316.
- S-Adenosyl-L-methionine + Cobalt-precorrin 5B <-> S-Adenosyl-homocysteine + H+ + Cobalt-precorrin 6 in the cytosol_0. S adenosyl L methionine cobalt precorrin 5B C1 methyltransferase (EC 2.1.1.195), encoded by Oleispira_sp._MAG_04__testmultiplegenomes.RAST.CDS.323.
- S-Adenosyl-L-methionine + Precorrin 3B <-> S-Adenosyl-homocysteine + 2 H+ + Precorrin 4 in the cytosol_0. S-Adenosyl-L-methionine:precorrin-3B C17-methyltransferase (EC 2.1.1.131), encoded by Oleispira_sp._MAG_04__testmultiplegenomes.RAST.CDS.317.
- ATP + H+ + Cob(I)yrinate diamide -> Triphosphate + Adenosyl cobyrinate diamide in the cytosol_0. ATP:cob(I)yrinic acid-a,c-diamide Cobeta-adenosyltransferase (EC 2.5.1.17), encoded by (Oleispira_sp._MAG_04__testmultiplegenomes.RAST.CDS.2658 or Oleispira_sp._MAG_04__testmultiplegenomes.RAST.CDS.2504) or Oleispira_sp._MAG_04__testmultiplegenomes.RAST.CDS.326.
- 4 H2O + 4 ATP + 4 L-Glutamine + Adenosyl cobyrinate diamide -> 4 ADP + 4 Phosphate + 4 L-Glutamate + 4 H+ + Adenosylcobyric acid in the cytosol_0. adenosylcobyric acid synthase (glutamine-hydrolysing) (EC 6.3.5.10), encoded by Oleispira_sp._MAG_04__testmultiplegenomes.RAST.CDS.2497.
- ATP + (R)-1-Aminopropan-2-yl phosphate + Adenosylcobyric acid -> ADP + Phosphate + H+ + Adenosyl cobinamide phosphate in the cytosol_0. adenosylcobyric acid:(R)-1-aminopropan-2-yl phosphate ligase (EC 6.3.1.10), encoded by Oleispira_sp._MAG_04__testmultiplegenomes.RAST.CDS.2498.
- GTP + Adenosyl cobinamide phosphate -> PPi + H+ + Adenosylcobinamide-GDP in the cytosol_0. Adenosyl cobinamide phosphate guanyltransferase (EC 2.7.7.62), encoded by Oleispira_sp._MAG_04__testmultiplegenomes.RAST.CDS.2493.
- alpha-Ribazole + Adenosylcobinamide-GDP <-> H+ + GMP + Calomide in the cytosol_0. Adenosylcobalamin 5'-phosphate synthase (EC 2.7.8.26), encoded by Oleispira_sp._MAG_04__testmultiplegenomes.RAST.CDS.2496.
- ATP + 1-Aminopropan-2-ol + Adenosylcobyric acid -> ADP + Phosphate + H+ + Adenosyl cobinamide in the cytosol_0. adenosylcobyric acid:(R)-1-aminopropan-2-ol ligase (ADP-forming) (EC 6.3.1.10), encoded by Oleispira_sp._MAG_04__testmultiplegenomes.RAST.CDS.2498.
- ATP + Adenosyl cobinamide -> ADP + H+ + Adenosyl cobinamide phosphate in the cytosol_0. Adenosyl cobinamide kinase (EC 2.7.1.156), encoded by Oleispira_sp._MAG_04__testmultiplegenomes.RAST.CDS.2493.
- GTP + Adenosyl cobinamide -> GDP + H+ + Adenosyl cobinamide phosphate in the cytosol_0. rxn04413 (EC 2.7.1.156), encoded by Oleispira_sp._MAG_04__testmultiplegenomes.RAST.CDS.2493.
- 2 5-Aminolevulinate -> 2 H2O + H+ + Porphobilinogen in the cytosol_0. 5 aminolevulinate hydro lyase adding 5 aminolevulinate and cyclizing porphobilinogen forming (EC 4.2.1.24), encoded by Oleispira_sp._MAG_04__testmultiplegenomes.RAST.CDS.3172.
- H2O + 4 Porphobilinogen -> 4 NH3 + Hydroxymethylbilane in the cytosol_0. porphobilinogen 4 2 carboxyethyl 3 carboxymethylpyrrol 2 ylmethyltransferase hydrolysing (EC 2.5.1.61, 4.3.1.8), encoded by Oleispira_sp._MAG_04__testmultiplegenomes.RAST.CDS.1843.
- Hydroxymethylbilane -> H2O + UroporphyrinogenIII in the cytosol_0. Hydroxymethylbilane hydro-lyase(cyclizing) (EC 4.2.1.75), encoded by unknown gene.
- 4 H+ + UroporphyrinogenIII -> 4 CO2 + CoproporphyrinogenIII in the cytosol_0. Uroporphyrinogen-III carboxy-lyase (EC 4.1.1.37), encoded by Oleispira_sp._MAG_04__testmultiplegenomes.RAST.CDS.1989.
- 2 S-Adenosyl-L-methionine + CoproporphyrinogenIII -> 2 CO2 + 2 L-Methionine + ProtoporphyrinogenIX + 2 5'-Deoxyadenosine in the cytosol_0. coproporphyrinogen III S adenosyl L methionine oxidoreductasedecarboxylating (EC 1.3.98.3, 1.3.99.22), encoded by Oleispira_sp._MAG_04__testmultiplegenomes.RAST.CDS.2723.
- O2 + 2 H+ + CoproporphyrinogenIII -> 2 H2O + 2 CO2 + ProtoporphyrinogenIX in the cytosol_0. Coproporphyrinogen:oxygen oxidoreductase(decarboxylating) (EC 1.3.3.3), encoded by Oleispira_sp._MAG_04__testmultiplegenomes.RAST.CDS.1939.
- NAD + Precorrin 2 <-> NADH + 2 H+ + Sirohydrochlorin in the cytosol_0. S-Adenosyl-L-methionine:uroporphyrin-III C-methyltransferase (EC 1.3.1.76), encoded by Oleispira_sp._MAG_04__testmultiplegenomes.RAST.CDS.3263.
- Co2+ + Sirohydrochlorin <-> 2 H+ + Cobalt-precorrin 2 in the cytosol_0. sirohydrochlorin cobalt-lyase (EC 4.99.1.3), encoded by Oleispira_sp._MAG_04__testmultiplegenomes.RAST.CDS.315 or Oleispira_sp._MAG_04__testmultiplegenomes.RAST.CDS.2675.
- 2 H+ + Siroheme <-> Sirohydrochlorin + Fe2+ in the cytosol_0. S-Adenosyl-L-methionine:uroporphyrin-III C-methyltransferase (EC 4.99.1.4), encoded by Oleispira_sp._MAG_04__testmultiplegenomes.RAST.CDS.3263.
- Protoporphyrin + Fe2+ <-> Heme + 2 H+ in the cytosol_0. protoheme ferro lyase protoporphyrin forming (EC 4.99.1.1), encoded by Oleispira_sp._MAG_04__testmultiplegenomes.RAST.CDS.3688.
- O2 + 4 H+ + 4 Fe2+ -> 2 H2O + 4 fe3 in the cytosol_0. Fe(II):oxygen oxidoreductase (EC 1.16.3.1), encoded by Oleispira_sp._MAG_04__testmultiplegenomes.RAST.CDS.1312 or Oleispira_sp._MAG_04__testmultiplegenomes.RAST.CDS.1311.
- H+ + L-Threonine phosphate -> CO2 + (R)-1-Aminopropan-2-yl phosphate in the cytosol_0. L-threonine-O-3-phosphate carboxy-lyase (EC 4.1.1.81), encoded by Oleispira_sp._MAG_04__testmultiplegenomes.RAST.CDS.2499.
- 5-Aminolevulinate <-> L-Glutamate1-semialdehyde in the cytosol_0. (S)-4-Amino-5-oxopentanoate 4,5-aminomutase (EC 5.4.3.8), encoded by Oleispira_sp._MAG_04__testmultiplegenomes.RAST.CDS.1491.
- H2O + Cobalt-precorrin 5 <-> Acetaldehyde + Cobalt-precorrin 5B in the cytosol_0. cobalt precorrin 5A acylhydrolase (EC 3.7.1.12), encoded by Oleispira_sp._MAG_04__testmultiplegenomes.RAST.CDS.318.
- 2 S-Adenosyl-L-methionine + Precorrin 6B -> CO2 + 2 S-Adenosyl-homocysteine + 2 H+ + Precorrin 8 in the cytosol_0. S Adenosyl L methionine 1 precorrin 6Y C5 15 methyltransferase C 12 decarboxylating (EC 2.1.1.132), encoded by Oleispira_sp._MAG_04__testmultiplegenomes.RAST.CDS.320.
- 3 H+ + Precorrin 8 <-> Hydrogenobyrinate in the cytosol_0. Precorrin 8X 11,12-methylmutase (EC 5.4.1.2, 5.4.99.61), encoded by Oleispira_sp._MAG_04__testmultiplegenomes.RAST.CDS.321.
- H2O + ATP + Co2+ + Hydrogenobyrinate diamide -> ADP + Phosphate + 2 H+ + Cob(II)yrinate diamide in the cytosol_0. hydrogenobyrinic-acid-a,c-diamide:cobalt cobalt-ligase (ADP-forming) (EC 6.6.1.2), encoded by Oleispira_sp._MAG_04__testmultiplegenomes.RAST.CDS.1135.
- ATP + H+ + Cobinamide -> Triphosphate + Adenosyl cobinamide in the cytosol_0. ATP:cobinamide Cobeta-adenosyltransferase (EC 2.5.1.17), encoded by (Oleispira_sp._MAG_04__testmultiplegenomes.RAST.CDS.2658 or Oleispira_sp._MAG_04__testmultiplegenomes.RAST.CDS.2504) or Oleispira_sp._MAG_04__testmultiplegenomes.RAST.CDS.326 or Oleispira_sp._MAG_04__testmultiplegenomes.RAST.CDS.326.
- ATP + Cbl -> Calomide + Triphosphate in the cytosol_0. ATP:cob(I)alamin Co-beta-adenosyltransferase (EC 2.5.1.17), encoded by (Oleispira_sp._MAG_04__testmultiplegenomes.RAST.CDS.2504 or Oleispira_sp._MAG_04__testmultiplegenomes.RAST.CDS.2658) or Oleispira_sp._MAG_04__testmultiplegenomes.RAST.CDS.326.
- 2 H2O + 2 ATP + 2 L-Glutamine + Cobyrinate -> 2 ADP + 2 Phosphate + 2 L-Glutamate + 2 H+ + Cob(II)yrinate diamide in the cytosol_0. cobyrinate L glutamine amido ligase ADP forming (EC 6.3.5.11), encoded by Oleispira_sp._MAG_04__testmultiplegenomes.RAST.CDS.325.
- Nicotinate ribonucleotide + Dimethylbenzimidazole <-> H+ + Niacin + alpha-Ribazole 5'-phosphate in the cytosol_0. Nicotinate nucleotide dimethylbenzimidazole phospho D ribosyltransferase (EC 2.4.2.21), encoded by Oleispira_sp._MAG_04__testmultiplegenomes.RAST.CDS.2494.
- H2O + alpha-Ribazole 5'-phosphate -> Phosphate + alpha-Ribazole in the cytosol_0. alpha-ribazole 5-phosphate phosphatase (EC 3.1.3.73), encoded by Oleispira_sp._MAG_04__testmultiplegenomes.RAST.CDS.2495.
- NADP + Precorrin 6B <-> NADPH + H+ + Precorrin 6A in the cytosol_0. precorrin-6Y:NADP+ oxidoreductase (EC 1.3.1.54), encoded by Oleispira_sp._MAG_04__testmultiplegenomes.RAST.CDS.322.

Genes: Oleispira_sp._MAG_04__testmultiplegenomes.RAST.CDS.3688, Oleispira_sp._MAG_04__testmultiplegenomes.RAST.CDS.1989, Oleispira_sp._MAG_04__testmultiplegenomes.RAST.CDS.2498, Oleispira_sp._MAG_04__testmultiplegenomes.RAST.CDS.319, Oleispira_sp._MAG_04__testmultiplegenomes.RAST.CDS.1843, Oleispira_sp._MAG_04__testmultiplegenomes.RAST.CDS.2658, Oleispira_sp._MAG_04__testmultiplegenomes.RAST.CDS.2504, Oleispira_sp._MAG_04__testmultiplegenomes.RAST.CDS.326, Oleispira_sp._MAG_04__testmultiplegenomes.RAST.CDS.3172, Oleispira_sp._MAG_04__testmultiplegenomes.RAST.CDS.3263, Oleispira_sp._MAG_04__testmultiplegenomes.RAST.CDS.2499, Oleispira_sp._MAG_04__testmultiplegenomes.RAST.CDS.2493, Oleispira_sp._MAG_04__testmultiplegenomes.RAST.CDS.1491, Oleispira_sp._MAG_04__testmultiplegenomes.RAST.CDS.2497, Oleispira_sp._MAG_04__testmultiplegenomes.RAST.CDS.2723, Oleispira_sp._MAG_04__testmultiplegenomes.RAST.CDS.318, Oleispira_sp._MAG_04__testmultiplegenomes.RAST.CDS.320, Oleispira_sp._MAG_04__testmultiplegenomes.RAST.CDS.315, Oleispira_sp._MAG_04__testmultiplegenomes.RAST.CDS.2675, Oleispira_sp._MAG_04__testmultiplegenomes.RAST.CDS.1135, Oleispira_sp._MAG_04__testmultiplegenomes.RAST.CDS.316, Oleispira_sp._MAG_04__testmultiplegenomes.RAST.CDS.323, Oleispira_sp._MAG_04__testmultiplegenomes.RAST.CDS.2495, Oleispira_sp._MAG_04__testmultiplegenomes.RAST.CDS.1939, Oleispira_sp._MAG_04__testmultiplegenomes.RAST.CDS.2496, Oleispira_sp._MAG_04__testmultiplegenomes.RAST.CDS.317, Oleispira_sp._MAG_04__testmultiplegenomes.RAST.CDS.325, Oleispira_sp._MAG_04__testmultiplegenomes.RAST.CDS.1312, Oleispira_sp._MAG_04__testmultiplegenomes.RAST.CDS.1311, Oleispira_sp._MAG_04__testmultiplegenomes.RAST.CDS.2494, Oleispira_sp._MAG_04__testmultiplegenomes.RAST.CDS.321, Oleispira_sp._MAG_04__testmultiplegenomes.RAST.CDS.322

Subsystem: Porphyrin and chlorophyll metabolism